Fatty acid beta-oxidation in Allobosea caraganae

Class: Lipid metabolism. Proteins placed by automatic annotation (unreviewed entries).

Member: 3-hydroxyacyl-CoA dehydrogenase (EC 1.1.1.35). Genes: DWE98_22720 (A0A370L1R3), DWE98_16255 (A0A370L4R4)
  a (3S)-3-hydroxyacyl-CoA + NAD(+) = a 3-oxoacyl-CoA + NADH + H(+) [RHEA:22432]
